D-Glutamine and D-glutamate metabolism in unclassified Fusobacterium (metagenomic species pangenome msp_0580)
Subsystem of Gut microbiome atlas model msp_0580, a genome-scale metabolic model of unclassified Fusobacterium (metagenomic species pangenome msp_0580). It holds 4 reactions.
The model file names no subsystems; reactions are grouped by the subsystem or pathway that their identifiers have in BiGG, VMH, KEGG or MetaCyc, so a group may be only a fragment of its pathway.

1. L-Glutamate racemase, EC 5.1.1.3
   L-Glutamate <=> D-Glutamate  (cytosol)

2. UDP-N-acetylmuramoyl-L-alanine:D-glutamate ligase(ADP-forming), EC 6.3.2.9
   ATP + D-Glutamate + UDP-N-acetylmuramoyl-L-alanine => ADP + Phosphate + H+ + UDP-N-acetylmuramoyl-L-alanyl-D-glutamate  (cytosol)

3. D-Glutamine amidohydrolase, EC 3.5.1.2, 3.5.1.35, 3.5.1.38
   H2O + D-Glutamine => NH3 + D-Glutamate  (cytosol)

4. UDP-N-acetylmuramate:L-alanine ligase (ADP-forming), EC 6.3.2.8
   ATP + L-Alanine + UDP-MurNAc => ADP + Phosphate + H+ + UDP-N-acetylmuramoyl-L-alanine  (cytosol)